A KEGG organism pathway
Organism: Pseudactinotalea sp. HY158 (Prokaryotes > Bacteria > Actinomycetota > Pseudactinotalea)
Genes are placed on KEGG's reference pathway by orthology. The organism may not use every step.

Reactions:
Riboflavin => FMN. ATP + Riboflavin <=> ADP + FMN (R00549, EC 2.7.1.26). Catalysed by riboflavin kinase / FMN adenylyltransferase: GCE65_10455.
FMN => FAD. ATP + FMN <=> Diphosphate + FAD (R00161, EC 2.7.7.2). Catalysed by riboflavin kinase / FMN adenylyltransferase: GCE65_10455.
FMN => Reduced FMN. Reduced FMN + NADP+ <=> FMN + NADPH + H+ (R05706, EC 1.5.1.38). Catalysed by FMN reductase: GCE65_08695.

This pathway is Riboflavin metabolism - Pseudactinotalea sp. HY158.
KEGG pathway psei00740
Class: Metabolism > Metabolism of cofactors and vitamins
